Organism: Chara braunii
Source: MapMan bin assignment (PLAZA 5.0)

CTDK-I protein kinase complex (3):
CBR_g49363, CBR_g17928, CBR_g44491

Group-I phosphatase (1):
CBR_g13033

Group-III phosphatase (2):
CBR_g28529, CBR_g30765

MapMan bin: RNA biosynthesis > RNA polymerase II-dependent transcription > RNA polymerase-II phosphorylation/dephosphorylation
Identifier: 15.3.2
Parent bin: RNA biosynthesis > RNA polymerase II-dependent transcription
Child terms with annotated genes: RNA biosynthesis > RNA polymerase II-dependent transcription > RNA polymerase-II phosphorylation/dephosphorylation > CTDK-I protein kinase complex (3); RNA biosynthesis > RNA polymerase II-dependent transcription > RNA polymerase-II phosphorylation/dephosphorylation > group-I phosphatase (1); RNA biosynthesis > RNA polymerase II-dependent transcription > RNA polymerase-II phosphorylation/dephosphorylation > group-III phosphatase (2)
